T cell receptor signaling pathway - Capra hircus (goat)
KEGG pathway chx04660
Organism: Capra hircus (goat) (Eukaryotes > Animals > Mammals > Artiodactyla)
The steps and any description are KEGG's general ones. This genome's genes are matched to them by orthology.
Class: Organismal Systems > Immune system

Activation of T lymphocytes is a key event for an efficient response of the immune system. It requires the involvement of the T-cell receptor (TCR) as well as costimulatory molecules such as CD28. Engagement of these receptors through the interaction with a foreign antigen associated with major histocompatibility complex molecules and CD28 counter-receptors B7.1/B7.2, respectively, results in a series of signaling cascades. These cascades comprise an array of protein-tyrosine kinases, phosphatases, GTP-binding proteins and adaptor proteins that regulate generic and specialised functions, leading to T-cell proliferation, cytokine production and differentiation into effector cells.

Interactions and regulation (reference wiring, genes placed by orthology)
PTPRC activates LCK and FYN by dephosphorylation.
FYN activates LCK and 102176695 [ZAP70] by phosphorylation.
LCK activates 102176695 [ZAP70] by phosphorylation.
102176695 [ZAP70] binds CD247 and DLG1.
102176695 [ZAP70] activates MAPK13 group (MAPK13, MAPK12, MAPK11, MAPK14), LAT and LCP2 by phosphorylation.
CD247 binds FYN (phosphorylation).
DLG1 binds MAPK13 group.
MAPK13 group indirectly activates NFATC1/NFATC3.
NFATC1/NFATC3 induces expression of IL2, IL4, IL5, IL10, IFNG, CSF2, TNF and CDK4.
LAT binds GRAP2.
GRAP2 binds LCP2.
CD4/CD8A/CD8B binds LCK.
CD3E binds FYN (phosphorylation).
CBLB inhibits LCK and FYN by ubiquitination.
CBLB inhibits 102176695 [ZAP70] by ubiquitination.
NCK1/NCK2 binds LCP2.
NCK1/NCK2 activates PAK1 group (PAK1, PAK2, PAK3, PAK4, PAK5, PAK6) by phosphorylation.
GRB2 binds LAT.
GRB2 activates SOS2/SOS1.
SOS2/SOS1 activates RASGRP1.
RASGRP1 activates HRAS/KRAS/NRAS.
HRAS/KRAS/NRAS acts indirectly on FOS/JUN.
HRAS/KRAS/NRAS activates RAF1.
RAF1 activates MAP2K1/MAP2K2 by phosphorylation.
MAP2K1/MAP2K2 activates MAPK1/MAPK3 by phosphorylation.
MAPK1/MAPK3 activates FOS/JUN by phosphorylation.
FOS/JUN induces expression of IL2, IL4, IL5, IL10, IFNG, CSF2, TNF and CDK4.
ITK/TEC binds LCP2.
ITK/TEC activates VAV2/VAV1/VAV3 and PLCG1 by phosphorylation.
VAV2/VAV1/VAV3 binds LCP2.
VAV2/VAV1/VAV3 activates CDC42/RHOA.
PLCG1 binds LCP2 and LAT.
PLCG1 is linked to PRKCQ and RASGRP1 via Diacylglycerol.
PLCG1 activates D-myo-Inositol 1,4,5-trisphosphate.
PRKCQ activates MAP3K7.
PRKCQ activates CARD11 by phosphorylation.
MAP3K7 activates IKBKB by phosphorylation.
IKBKB phosphorylates NFKBIB/NFKBIA/NFKBIE.
NFKBIB/NFKBIA/NFKBIE dissociates from NFKB1/RELA.
NFKB1/RELA induces expression of IL2, IL4, IL5, IL10, IFNG, CSF2, TNF and CDK4.
Calcium cation activates PPP3CA group (PPP3CA, PPP3CC, PPP3CB, PPP3R2, PPP3R1).
PPP3CA group activates NFATC1/NFATC3 by dephosphorylation.
PTPN6/PTPN11/102169118 [PTPN11] binds PDCD1 and CTLA4.
PTPN6/PTPN11/102169118 [PTPN11] inhibits 102176695 [ZAP70], CD247 and PIK3CA group (PIK3CA, PIK3CD, PIK3CB, PIK3R2, PIK3R3, PIK3R1) by dephosphorylation.
PDCD1 activates PPP2CA group (PPP2CA, PPP2CB, PPP2R1B, PPP2R1A, PPP2R2B, PPP2R2A, PPP2R2C, PPP2R3B, PPP2R3C, PPP2R3A, PPP2R5B, PPP2R5C, PPP2R5D, PPP2R5E, PPP2R5A, 108637886 [PPP2C]).
PPP2CA group inhibits AKT1/AKT3/AKT2 by dephosphorylation.
AKT1/AKT3/AKT2 inhibits GSK3B by phosphorylation.
AKT1/AKT3/AKT2 activates MAP3K8 by phosphorylation.
MAP3K8 activates MAP3K14 by phosphorylation.
MAP3K14 activates the complex of IKBKB + IKBKG + CHUK by phosphorylation.
GSK3B inhibits NFATC1/NFATC3 by phosphorylation.
PIK3CA group is linked to AKT1/AKT3/AKT2 via Phosphatidylinositol-3,4,5-trisphosphate.
PIK3CA group is linked to PDPK1 (relation type not given).
PDPK1 activates AKT1/AKT3/AKT2 by phosphorylation.
BCL10 binds MAP3K7.
The complex of MALT1 + BCL10 + CARD11 activates IKBKG by ubiquitination.
MAP2K7 activates MAP3K7 and MAPK8/MAPK9/MAPK10 by phosphorylation.
MAPK8/MAPK9/MAPK10 activates FOS/JUN by phosphorylation.
ICOS activates CD40LG and PIK3CA group.
CD28 activates GRB2 and PIK3CA group.

Genes
PIK3CA (102168391): phosphatidylinositol 4,5-bisphosphate 3-kinase catalytic subunit alpha isoform [K00922; EC 2.7.1.153]
PIK3CD (102177551): phosphatidylinositol 4,5-bisphosphate 3-kinase catalytic subunit delta isoform isoform X1 [K00922; EC 2.7.1.153]
PIK3CB (102185042): phosphatidylinositol 4,5-bisphosphate 3-kinase catalytic subunit beta isoform [K00922; EC 2.7.1.153]
PLCG1 (102181878): 1-phosphatidylinositol 4,5-bisphosphate phosphodiesterase gamma-1 isoform X1 [K01116; EC 3.1.4.11]
CDK4 (102171306): cyclin-dependent kinase 4 [K02089; EC 2.7.11.22]
NFKB1 (102175660): nuclear factor NF-kappa-B p105 subunit isoform X1 [K02580]
NFKBIB (102181421): NF-kappa-B inhibitor beta isoform X1 [K02581]
PIK3R2 (102170135): phosphatidylinositol 3-kinase regulatory subunit beta isoform X1 [K02649]
PIK3R3 (102179343): phosphatidylinositol 3-kinase regulatory subunit gamma [K02649]
PIK3R1 (102188710): phosphatidylinositol 3-kinase regulatory subunit alpha isoform X1 [K02649]
HRAS (102186668): GTPase HRas isoform X1 [K02833]
GSK3B (102176363): glycogen synthase kinase-3 beta isoform X1 [K03083; EC 2.7.11.26]
SOS2 (102184154): son of sevenless homolog 2 [K03099]
SOS1 (102185660): son of sevenless homolog 1 isoform X1 [K03099]
TNF (100861232): tumor necrosis factor [K03156]
CD40LG (102172335): CD40 ligand [K03161]
PPP2R1B (102170070): serine/threonine-protein phosphatase 2A 65 kDa regulatory subunit A beta isoform isoform X1 [K03456]
PPP2R1A (102182533): serine/threonine-protein phosphatase 2A 65 kDa regulatory subunit A alpha isoform [K03456]
PPP3CA (102176770): serine/threonine-protein phosphatase 2B catalytic subunit alpha isoform isoform X1 [K04348; EC 3.1.3.16]
PPP3CC (102179767): serine/threonine-protein phosphatase 2B catalytic subunit gamma isoform isoform X1 [K04348; EC 3.1.3.16]
PPP3CB (102184033): serine/threonine-protein phosphatase 2B catalytic subunit beta isoform isoform X1 [K04348; EC 3.1.3.16]
RASGRP1 (102173007): RAS guanyl-releasing protein 1 [K04350]
PPP2R2B (102170971): serine/threonine-protein phosphatase 2A 55 kDa regulatory subunit B beta isoform isoform X2 [K04354]
PPP2R2A (102181952): serine/threonine-protein phosphatase 2A 55 kDa regulatory subunit B alpha isoform isoform X1 [K04354]
PPP2R2C (102188298): protein phosphatase 2, regulatory subunit B, gamma isoform X1 [K04354]
GRB2 (102170356): growth factor receptor-bound protein 2 [K04364]
RAF1 (108638619): RAF proto-oncogene serine/threonine-protein kinase [K04366; EC 2.7.11.1]
MAP2K1 (102190520): dual specificity mitogen-activated protein kinase kinase 1 isoform X4 [K04368; EC 2.7.12.2]
MAP2K2 (102175285): dual specificity mitogen-activated protein kinase kinase 2 [K04369; EC 2.7.12.2]
MAPK1 (102186040): mitogen-activated protein kinase 1 [K04371; EC 2.7.11.24]
MAPK3 (102188824): mitogen-activated protein kinase 3 [K04371; EC 2.7.11.24]
FOS (102171520): proto-oncogene c-Fos [K04379]
PPP2CA (102175016): serine/threonine-protein phosphatase 2A catalytic subunit alpha isoform [K04382; EC 3.1.3.16]
PPP2CB (102182013): serine/threonine-protein phosphatase 2A catalytic subunit beta isoform [K04382; EC 3.1.3.16]
108637886: serine/threonine-protein phosphatase 2A catalytic subunit beta isoform [K04382; EC 3.1.3.16]
CDC42 (102188638): cell division control protein 42 homolog isoform X1 [K04393]
PAK1 (102180827): serine/threonine-protein kinase PAK 1 [K04409; EC 2.7.11.1]
PAK2 (102176919): serine/threonine-protein kinase PAK 2 [K04410; EC 2.7.11.1]
MAP3K8 (102188512): mitogen-activated protein kinase kinase kinase 8 [K04415; EC 2.7.11.25]
MAP3K7 (102172719): mitogen-activated protein kinase kinase kinase 7 isoform X2 [K04427; EC 2.7.11.25]
MAP2K7 (102173178): dual specificity mitogen-activated protein kinase kinase 7 isoform X1 [K04431; EC 2.7.12.2]
MAPK8 (100861087): mitogen-activated protein kinase 8 isoform X1 [K04440; EC 2.7.11.24]
MAPK9 (102170408): mitogen-activated protein kinase 9 isoform X1 [K04440; EC 2.7.11.24]
MAPK10 (102182774): mitogen-activated protein kinase 10 isoform X1 [K04440; EC 2.7.11.24]
MAPK13 (100860996): mitogen-activated protein kinase 13 [K04441; EC 2.7.11.24]
MAPK12 (102180926): mitogen-activated protein kinase 12 isoform X1 [K04441; EC 2.7.11.24]
MAPK11 (102184510): mitogen-activated protein kinase 11 isoform X1 [K04441; EC 2.7.11.24]
MAPK14 (102189174): mitogen-activated protein kinase 14 isoform X1 [K04441; EC 2.7.11.24]
NFATC1 (102188180): nuclear factor of activated T-cells, cytoplasmic 1 isoform X1 [K04446]
JUN (102185423): transcription factor AP-1 [K04448]
AKT1 (100860904): RAC-alpha serine/threonine-protein kinase [K04456; EC 2.7.11.1]
AKT3 (102174051): RAC-gamma serine/threonine-protein kinase isoform X1 [K04456; EC 2.7.11.1]
AKT2 (102187521): RAC-beta serine/threonine-protein kinase [K04456; EC 2.7.11.1]
MAP3K14 (102189617): mitogen-activated protein kinase kinase kinase 14 [K04466; EC 2.7.11.25]
CHUK (102181262): inhibitor of nuclear factor kappa-B kinase subunit alpha isoform X1 [K04467; EC 2.7.11.10]
RHOA (102181169): transforming protein RhoA [K04513]
IFNG (100860815): interferon gamma precursor [K04687]
NFKBIA (102169137): NF-kappa-B inhibitor alpha [K04734]
RELA (102174096): transcription factor p65 [K04735]
CSF2 (100861208): granulocyte-macrophage colony-stimulating factor precursor [K05427]
IL5 (102188034): interleukin-5 [K05428]
IL2 (102183089): interleukin-2 precursor [K05429]
IL4 (100860814): interleukin-4 precursor [K05430]
IL10 (100860746): interleukin-10 [K05443]
PTPN6 (102190308): tyrosine-protein phosphatase non-receptor type 6 isoform X1 [K05697; EC 3.1.3.48]
FYN (102179673): tyrosine-protein kinase Fyn isoform X1 [K05703; EC 2.7.10.2]
VAV2 (102176802): guanine nucleotide exchange factor VAV2 isoform X1 [K05730]
VAV1 (102177428): proto-oncogene vav [K05730]
VAV3 (102189645): guanine nucleotide exchange factor VAV3 [K05730]
PAK3 (102183402): serine/threonine-protein kinase PAK 3 isoform X1 [K05733; EC 2.7.11.1]
PAK4 (102182530): LOW QUALITY PROTEIN: serine/threonine-protein kinase PAK 4 [K05734; EC 2.7.11.1]
PAK6 (100860973): serine/threonine-protein kinase PAK 6 isoform X1 [K05735; EC 2.7.11.1]
PAK5 (102181217): serine/threonine-protein kinase PAK 7 [K05736; EC 2.7.11.1]
LCK (102171746): tyrosine-protein kinase Lck [K05856; EC 2.7.10.2]
NFKBIE (102181909): NF-kappa-B inhibitor epsilon isoform X1 [K05872]
PPP3R2 (102177339): calcineurin subunit B type 2 [K06268]
PPP3R1 (102182602): calcineurin subunit B type 1 isoform X1 [K06268]
PDPK1 (102184966): 3-phosphoinositide-dependent protein kinase 1 isoform X1 [K06276; EC 2.7.11.1]
CD3D (102191154): T-cell surface glycoprotein CD3 delta chain [K06450]
CD3E (102190711): T-cell surface glycoprotein CD3 epsilon chain [K06451]
CD3G (102191440): T-cell surface glycoprotein CD3 gamma chain [K06452]
CD247 (102173900): T-cell surface glycoprotein CD3 zeta chain isoform X1 [K06453]
CD4 (102170124): T-cell surface glycoprotein CD4 [K06454]
CD8A (102185010): T-cell surface glycoprotein CD8 alpha chain [K06458]
CD8B (102184733): T-cell surface glycoprotein CD8 beta chain [K06459]
CD28 (102179142): CD28 antigen [K06470]
PTPRC (102173490): receptor-type tyrosine-protein phosphatase C [K06478; EC 3.1.3.48]
CTLA4 (102179425): cytotoxic T-lymphocyte-associated protein 4 [K06538]
ICOS (102179712): inducible T-cell co-stimulator [K06713]
PDCD1 (102168321): programmed cell death protein 1 [K06744]
IKBKB (102177406): inhibitor of nuclear factor kappa-B kinase subunit beta isoform X1 [K07209; EC 2.7.11.10]
IKBKG (102171591): NF-kappa-B essential modulator isoform X1 [K07210]
102169118: tyrosine-protein phosphatase non-receptor type 11 [K07293; EC 3.1.3.48]
PTPN11 (102177271): tyrosine-protein phosphatase non-receptor type 11 isoform X1 [K07293; EC 3.1.3.48]
102176695: tyrosine-protein kinase ZAP-70 [K07360; EC 2.7.10.2]
LCP2 (102184554): lymphocyte cytosolic protein 2 [K07361]
LAT (102178783): linker for activation of T-cells family member 1 isoform X1 [K07362]
ITK (102176528): tyrosine-protein kinase ITK/TSK [K07363; EC 2.7.10.2]
TEC (102188484): tyrosine-protein kinase Tec isoform X1 [K07364; EC 2.7.10.2]
NCK1 (102189995): cytoplasmic protein NCK1 isoform X1 [K07365]
GRAP2 (102185639): GRB2-related adapter protein 2 [K07366]
CARD11 (102190375): caspase recruitment domain-containing protein 11 [K07367]
BCL10 (102188458): B-cell lymphoma/leukemia 10 [K07368]
MALT1 (102173520): mucosa-associated lymphoid tissue lymphoma translocation protein 1 isoform X1 [K07369; EC 3.4.22.-]
KRAS (102172519): GTPase KRas isoform X1 [K07827]
NRAS (102187180): GTPase NRas [K07828]
PPP2R3B (102177705): serine/threonine-protein phosphatase 2A regulatory subunit B'' subunit beta [K11583]
PPP2R3C (102182916): serine/threonine-protein phosphatase 2A regulatory subunit B'' subunit gamma [K11583]
PPP2R3A (102191740): serine/threonine-protein phosphatase 2A regulatory subunit B'' subunit alpha isoform X1 [K11583]
PPP2R5B (100861365): serine/threonine-protein phosphatase 2A 56 kDa regulatory subunit beta isoform isoform X1 [K11584]
PPP2R5C (102169526): serine/threonine-protein phosphatase 2A 56 kDa regulatory subunit gamma isoform isoform X1 [K11584]
PPP2R5D (102171557): serine/threonine-protein phosphatase 2A 56 kDa regulatory subunit delta isoform [K11584]
PPP2R5E (102182878): serine/threonine-protein phosphatase 2A 56 kDa regulatory subunit epsilon isoform [K11584]
PPP2R5A (102185489): serine/threonine-protein phosphatase 2A 56 kDa regulatory subunit alpha isoform [K11584]
DLG1 (102178485): disks large homolog 1 isoform X3 [K12076]
NFATC3 (102180958): nuclear factor of activated T-cells, cytoplasmic 3 isoform X1 [K17333]
PRKCQ (102170884): protein kinase C theta type [K18052; EC 2.7.11.13]
NCK2 (102180601): cytoplasmic protein NCK2 [K19862]
CBLB (102186998): E3 ubiquitin-protein ligase CBL-B isoform X1 [K22517; EC 2.3.2.27]
